EMBL GEMs Arthrobacter rhombi B Ar 00 02: Cysteine Metabolism
Organism: Arthrobacter rhombi B Ar 00 02
11 reactions and 15 genes.
The model file names no subsystems; reactions are grouped by the subsystem or pathway that their identifiers have in BiGG, VMH, KEGG or MetaCyc, so a group may be only a fragment of its pathway.

reaction | equation | compartment | EC | gene rule | PMID
Alanyl aminopeptidase (cys-gly) | Cys-Gly + H2O => L-Cysteine + Glycine | cytosol | 3.4.13.18 | WP_086998271.1 or WP_086998512.1 or WP_086999853.1 | -
Cysteine synthase  Thiosulfate | O-Acetyl-L-serine + Reduced thioredoxin + Thiosulfate <=> Acetate + L-Cysteine + H+ + Sulfite + Oxidized thioredoxin | cytosol | 2.5.1.47, 2.5.1.49, 4.2.99.8 | WP_086998080.1 | -
Cysteine transaminase | 2-Oxoglutarate + L-Cysteine <=> L-Glutamate + Mercaptopyruvate | cytosol | 2.6.1.3 | WP_086999595.1 | -
Sulfate adenyltransferase | ATP + GTP + H2O + Sulfate => Adenosine 5'-phosphosulfate + GDP + Phosphate + Diphosphate | cytosol | 2.7.7.4 | WP_087000290.1 or (WP_086998236.1 and WP_086998239.1) | -
Adenylyl-sulfate kinase | Adenosine 5'-phosphosulfate + ATP => ADP + H+ + 3'-Phosphoadenylyl sulfate | cytosol | 2.7.1.25 | WP_086998236.1 and WP_086998239.1 | -
Phosphoadenylyl-sulfate reductase (thioredoxin) | 3'-Phosphoadenylyl sulfate + Reduced thioredoxin => 2 H+ + Adenosine 3',5'-bisphosphate + Sulfite + Oxidized thioredoxin | cytosol | 1.8.4.8 | WP_086994891.1 or WP_086996513.1 or WP_086998233.1 | -
3',5'-bisphosphate nucleotidase | H2O + Adenosine 3',5'-bisphosphate => AMP + Phosphate | cytosol | 3.1.3.7 | - | -
Serine O-acetyltransferase | Acetyl-CoA + L-Serine <=> O-Acetyl-L-serine + Coenzyme A | cytosol | 2.3.1.30 | WP_086998077.1 | -
Cysteine synthase | O-Acetyl-L-serine + Hydrogen sulfide => Acetate + L-Cysteine + H+ | cytosol | 2.5.1.65 | WP_086998080.1 or WP_086998830.1 or WP_087000156.1 | -
Cysteine synthase | O-Acetyl-L-serine + Hydrogen sulfide => Acetate + L-Cysteine | cytosol | 2.5.1.47, 2.5.1.65 | WP_086998080.1 | -
O-acetyl-L-serine sulfhydrylase | O-Acetyl-L-serine + Thiosulfate => Acetate + S-Sulfo-L-cysteine | cytosol | 2.5.1.47 | WP_086998080.1 or WP_086998949.1 | -

Genes: WP_086998236.1, WP_086998239.1, WP_086998080.1, WP_086998271.1, WP_086998512.1, WP_086999853.1, WP_086998830.1, WP_087000156.1, WP_086999595.1, WP_086994891.1, WP_086996513.1, WP_086998233.1, WP_087000290.1, WP_086998077.1, WP_086998949.1